# Alanine, aspartate and glutamate metabolism - Vreelandella aquamarina Althf1
KEGG pathway haxi00250
Organism: Vreelandella aquamarina Althf1 (Prokaryotes > Bacteria > other Gammaproteobacteria > Vreelandella)
Derived from the reference map by orthology, which does not show that the pathway is active here.
Class: Metabolism > Amino acid metabolism

Reactions:
- Succinate semialdehyde => Succinate. Succinate semialdehyde + NAD+ + H2O <=> Succinate + NADH + H+ (R00713, EC 1.2.1.16). Catalysed by succinate-semialdehyde dehydrogenase / glutarate-semialdehyde dehydrogenase: HAALTHF_24150n, gabD_2 (HAALTHF_24200n), HAALTHF_39790n.
- Succinate semialdehyde => Succinate. Succinate semialdehyde + NADP+ + H2O <=> Succinate + NADPH + H+ (R00714, EC 1.2.1.16, 1.2.1.79). Catalysed by succinate-semialdehyde dehydrogenase / glutarate-semialdehyde dehydrogenase: HAALTHF_24150n, gabD_2, HAALTHF_39790n.
- L-Glutamate <=> Ammonia + 2-Oxoglutarate. L-Glutamate + NAD+ + H2O <=> 2-Oxoglutarate + Ammonia + NADH + H+ (R00243, EC 1.4.1.2, 1.4.1.3). Catalysed by glutamate dehydrogenase (NAD(P)+): HAALTHF_23920n; glutamate dehydrogenase: HAALTHF_47190n.
- L-Glutamate <=> Ammonia + 2-Oxoglutarate. L-Glutamate + NADP+ + H2O <=> 2-Oxoglutarate + Ammonia + NADPH + H+ (R00248, EC 1.4.1.13, 1.4.1.3, 1.4.1.4). Catalysed by glutamate dehydrogenase (NAD(P)+): HAALTHF_23920n; glutamate dehydrogenase (NADP+): gdhA (HAALTHF_21160n), HAALTHF_23910n; glutamate synthase (NADPH) large chain: HAALTHF_54050n; glutamate synthase (NADPH) small chain: HAALTHF_54030n.
- L-Glutamine + 2-Oxoglutarate => L-Glutamate. 2 L-Glutamate + NADP+ <=> L-Glutamine + 2-Oxoglutarate + NADPH + H+ (R00114, EC 1.4.1.13). Catalysed by glutamate synthase (NADPH) large chain: HAALTHF_54050n; glutamate synthase (NADPH) small chain: HAALTHF_54030n.
- L-Glutamate => L-Glutamine. ATP + L-Glutamate + Ammonia <=> ADP + Orthophosphate + L-Glutamine (R00253, EC 6.3.1.2). Catalysed by glutamine synthetase: glnA (HAALTHF_05820n).
- L-Glutamine => Ammonia + L-Glutamate. L-Glutamine + H2O <=> L-Glutamate + Ammonia (R00256, EC 3.5.1.2, 6.3.5.5). Catalysed by glutaminase: glsA (HAALTHF_42070n); carbamoyl-phosphate synthase large subunit: HAALTHF_04080n, HAALTHF_04100n; carbamoyl-phosphate synthase small subunit: carA (HAALTHF_04110n); phosphoribosylformylglycinamidine synthase subunit PurQ / glutaminase: HAALTHF_19580n.
- L-Glutamine => Carbamoyl phosphate. 2 ATP + L-Glutamine + HCO3- + H2O <=> 2 ADP + Orthophosphate + L-Glutamate + Carbamoyl phosphate (R00575, EC 6.3.5.5). Catalysed by carbamoyl-phosphate synthase large subunit: HAALTHF_04080n, HAALTHF_04100n; carbamoyl-phosphate synthase small subunit: carA.
- 2-Oxoglutaramate => 2-Oxoglutarate. 2-Oxoglutaramate + H2O <=> 2-Oxoglutarate + Ammonia (R00269, EC 3.5.1.3). Catalysed by omega-amidase: HAALTHF_36970n, HAALTHF_36980n.
- L-Glutamine => D-Glucosamine 6-phosphate. L-Glutamine + D-Fructose 6-phosphate <=> L-Glutamate + D-Glucosamine 6-phosphate (R00768, EC 2.6.1.16). Catalysed by glutamine---fructose-6-phosphate transaminase (isomerizing): HAALTHF_09900n, HAALTHF_09910n, HAALTHF_29570n, HAALTHF_29580n.
- (S)-1-Pyrroline-5-carboxylate <=> L-Glutamate. (S)-1-Pyrroline-5-carboxylate + NAD+ + 2 H2O <=> L-Glutamate + NADH + H+ (R00707, EC 1.2.1.88). Catalysed by RHH-type transcriptional regulator, proline utilization regulon repressor / proline dehydrogenase / delta 1-pyrroline-5-carboxylate dehydrogenase: HAALTHF_43680n.
- (S)-1-Pyrroline-5-carboxylate <=> L-Glutamate. (S)-1-Pyrroline-5-carboxylate + NADP+ + 2 H2O <=> L-Glutamate + NADPH + H+ (R00708, EC 1.2.1.88). Catalysed by RHH-type transcriptional regulator, proline utilization regulon repressor / proline dehydrogenase / delta 1-pyrroline-5-carboxylate dehydrogenase: HAALTHF_43680n.
- L-Alanine <=> Pyruvate. L-Alanine + 2-Oxoglutarate <=> Pyruvate + L-Glutamate (R00258, EC 2.6.1.2). Catalysed by alanine-synthesizing transaminase: HAALTHF_47070n.
- 2-Oxosuccinamate => Oxaloacetate. 2-Oxosuccinamate + H2O <=> Oxaloacetate + Ammonia (R00348, EC 3.5.1.3). Catalysed by omega-amidase: HAALTHF_36970n, HAALTHF_36980n.
- L-Aspartate => Oxaloacetate. L-Aspartate + H2O + Oxygen <=> Oxaloacetate + Ammonia + Hydrogen peroxide (R00357, EC 1.4.3.16). Catalysed by L-aspartate oxidase: nadB (HAALTHF_45120n).
- L-Asparagine => L-Aspartate. L-Asparagine + H2O <=> L-Aspartate + Ammonia (R00485, EC 3.5.1.1). Catalysed by L-asparaginase: HAALTHF_14760n, HAALTHF_35460n, HAALTHF_35470n.
- L-Aspartate => N6-(1,2-Dicarboxyethyl)-AMP. GTP + IMP + L-Aspartate <=> GDP + Orthophosphate + N6-(1,2-Dicarboxyethyl)-AMP (R01135, EC 6.3.4.4). Catalysed by adenylosuccinate synthase: purA (HAALTHF_31070n).
- N6-(1,2-Dicarboxyethyl)-AMP => Fumarate. N6-(1,2-Dicarboxyethyl)-AMP <=> Fumarate + AMP (R01083, EC 4.3.2.2). Catalysed by adenylosuccinate lyase: HAALTHF_47470n.
- L-Aspartate => N-Carbamoyl-L-aspartate. Carbamoyl phosphate + L-Aspartate <=> Orthophosphate + N-Carbamoyl-L-aspartate (R01397, EC 2.1.3.2). Catalysed by aspartate carbamoyltransferase catalytic subunit: HAALTHF_08600n.
- L-Aspartate => N-(L-Arginino)succinate. ATP + L-Citrulline + L-Aspartate <=> AMP + Diphosphate + N-(L-Arginino)succinate (R01954, EC 6.3.4.5). Catalysed by argininosuccinate synthase: argG (HAALTHF_39540n).
- N-(L-Arginino)succinate => Fumarate. N-(L-Arginino)succinate <=> Fumarate + L-Arginine (R01086, EC 4.3.2.1). Catalysed by argininosuccinate lyase: argH (HAALTHF_11350n), HAALTHF_11360n.
